Ligand: A0A3L6EAL0
Organism: Zea mays

Receptors in cell-cell communication lists:
1. A0A1D6E610: listed by PlantPhoneDB; from orthologs
2. A0A1D6E615: listed by PlantPhoneDB; from orthologs
3. A0A1D6L824: listed by PlantPhoneDB; from orthologs
4. A0A317YDP4: listed by PlantPhoneDB; from orthologs
5. A0A317YGZ7: listed by PlantPhoneDB; from orthologs
6. A0A3L6EN50: listed by PlantPhoneDB; from orthologs
7. A0A3L6F8V5: listed by PlantPhoneDB; from orthologs
8. A0A3L6FYS1: listed by PlantPhoneDB; from orthologs
9. A0A3L6FZ42: listed by PlantPhoneDB; from orthologs
10. A0A3L6G2Z7: listed by PlantPhoneDB; from orthologs
11. B4F8T7: listed by PlantPhoneDB; from orthologs
12. B6SYA6: listed by PlantPhoneDB; from orthologs
13. C0P4E2: listed by PlantPhoneDB; from orthologs
14. C0PH58: listed by PlantPhoneDB; from orthologs
15. C4J0D3: listed by PlantPhoneDB; from orthologs
16. LOC100191439: listed by PlantPhoneDB; from orthologs
17. LOC100281741: listed by PlantPhoneDB; from orthologs
18. LOC103633057: listed by PlantPhoneDB; from orthologs
19. LOC103646216: listed by PlantPhoneDB; from orthologs
20. WAK17 (Wall-associated receptor kinase 17): listed by PlantPhoneDB; from orthologs